Organism: Geoalkalibacter ferrihydriticus DSM 17813. Proteins placed by automatic annotation (unreviewed entries).

Sub-pathway: AMP from ADP
Step 1 of 1: adenylate kinase (EC 2.7.4.3). Genes: adk (GFER_08880, A0A0C2DUP4)
  AMP + ATP = 2 ADP [RHEA:12973]

Sub-pathway: AMP from adenine
Step 1 of 1: adenine phosphoribosyltransferase (EC 2.4.2.7). Genes: apt (GFER_01310, A0A0C2HK09)
  AMP + diphosphate = 5-phospho-alpha-D-ribose 1-diphosphate + adenine [RHEA:16609]

Pathway: AMP biosynthesis via salvage pathway (purine metabolism) in Geoalkalibacter ferrihydriticus DSM 17813.
